Longevity regulating pathway - multiple species - Peromyscus maniculatus bairdii (prairie deer mouse)
KEGG pathway pmav04213
Organism: Peromyscus maniculatus bairdii (prairie deer mouse) (Eukaryotes > Animals > Mammals > Rodents)
Derived from the reference map by orthology, which does not show that the pathway is active here.
Only part of this genome's gene assignments is listed here.
Class: Organismal Systems > Aging

Interactions and regulation (reference wiring, genes placed by orthology):
- Ins activates Insr.
- Insr activates Irs1 group (Irs1, Irs2, Irs4, 102925735 [IRS3]).
- Irs1 group activates Pik3cb group (Pik3cb, Pik3ca, Pik3cd, Pik3r1, Pik3r2, Pik3r3).
- Pik3cb group activates Phosphatidylinositol-3,4,5-trisphosphate.
- Phosphatidylinositol-3,4,5-trisphosphate activates Akt1/Akt2/Akt3.
- Akt1/Akt2/Akt3 activates Adcy1 group (Adcy1, Adcy2, Adcy3, Adcy4, Adcy5, Adcy6, Adcy7, Adcy8, Adcy9).
- Akt1/Akt2/Akt3 inhibits Foxo1/Foxo3 by phosphorylation.
- Akt1/Akt2/Akt3 activates Mtor/Rptor/Akt1s1 by phosphorylation.
- Akt1/Akt2/Akt3 indirectly activates Prkaa1 group (Prkaa1, Prkaa2, Prkab1, Prkab2, Prkag3, Prkag1, Prkag2).
- Adcy1 group activates 3',5'-Cyclic AMP.
- 3',5'-Cyclic AMP activates Prkaca/Prkacb.
- Prkaca/Prkacb inhibits Foxo1/Foxo3 by phosphorylation.
- Foxo1/Foxo3 induces expression of Sod2, Cat and Atg5.
- Prkaa1 group inhibits Mtor/Rptor/Akt1s1.
- Mtor/Rptor/Akt1s1 activates Rps6kb2/Rps6kb1 by phosphorylation.
- Igf1 activates Igf1r.
- Igf1r activates Hras/Kras/Nras.
- Hras/Kras/Nras activates Pik3cb group.
- Ins/Igf1 activates Igf1r.
- Igf1r activates Irs1 and Pik3cb group.
- Irs1 activates Pik3cb group.
- Akt1/Akt2/Akt3 inhibits Foxo3 by phosphorylation.
- Akt1/Akt2/Akt3 activates Mtor/Rptor by phosphorylation.
- Foxo3 induces expression of Sod2/Sod1 and Cryab.
- Mtor/Rptor activates Rps6kb2/Rps6kb1 by phosphorylation.
- Mtor/Rptor inhibits Eif4ebp2.
- Eif4ebp2 induces expression of Sod2/Sod1 and Cryab.
- Sirt1 activates Foxo1/Foxo3.
- Prkaa1 group inhibits Mtor/Rptor.
- Hdac2/Hdac1 indirectly inhibits Sirt1.
- Insr activates Irs1 and Pik3cb/Pik3ca/Pik3cd.
- Irs1 activates Pik3cb/Pik3ca/Pik3cd.
- Pik3cb/Pik3ca/Pik3cd activates Phosphatidylinositol-3,4,5-trisphosphate.
- Rps6kb2/Rps6kb1 inhibits Foxa2.
- Foxa2 induces expression of Sod2 and Cat.
- Foxo3 induces expression of Sod2 and Cat.
- Sirt1 activates Foxo3.

Genes:
- Pik3cb (102906892): phosphatidylinositol-4,5-bisphosphate 3-kinase catalytic subunit alpha/beta/delta [K00922; EC 2.7.1.153]
- Pik3ca (102918619): phosphatidylinositol-4,5-bisphosphate 3-kinase catalytic subunit alpha/beta/delta [K00922; EC 2.7.1.153]
- Pik3cd (102928290): phosphatidylinositol-4,5-bisphosphate 3-kinase catalytic subunit alpha/beta/delta [K00922; EC 2.7.1.153]
- Pik3r1 (102905601): phosphoinositide-3-kinase regulatory subunit alpha/beta/delta [K02649]
- Pik3r2 (102908587): phosphoinositide-3-kinase regulatory subunit alpha/beta/delta [K02649]
- Pik3r3 (102926430): phosphoinositide-3-kinase regulatory subunit alpha/beta/delta [K02649]
- Hras (102905357): GTPase HRas [K02833]
- Clpb (102910303): ATP-dependent Clp protease ATP-binding subunit ClpB [K03695]
- Cat (102906934): catalase [K03781; EC 1.11.1.6]
- Prkaca (102906259): (RefSeq) cAMP-dependent protein kinase catalytic subunit alpha isoform X1 [K04345; EC 2.7.11.11]
- Prkacb (102911827): (RefSeq) cAMP-dependent protein kinase catalytic subunit beta isoform X1 [K04345; EC 2.7.11.11]
- Akt1 (102913956): (RefSeq) RAC-alpha serine\/threonine-protein kinase [K04456; EC 2.7.11.1]
- Akt2 (102916483): (RefSeq) RAC-beta serine\/threonine-protein kinase isoform X1 [K04456; EC 2.7.11.1]
- Akt3 (102925608): (RefSeq) RAC-gamma serine\/threonine-protein kinase isoform X1 [K04456; EC 2.7.11.1]
- Ins (102928305): insulin [K04526]
- Insr (102928259): (RefSeq) insulin receptor isoform X1 [K04527; EC 2.7.10.1]
- Sod2 (102912559): superoxide dismutase, Fe-Mn family [K04564; EC 1.15.1.1]
- Sod1 (102916218): superoxide dismutase, Cu-Zn family [K04565; EC 1.15.1.1]
- Rps6kb2 (102910356): (RefSeq) ribosomal protein S6 kinase beta-2 [K04688; EC 2.7.11.1]
- Rps6kb1 (102921049): (RefSeq) ribosomal protein S6 kinase beta-1 isoform X2 [K04688; EC 2.7.11.1]
- Igf1r (102917869): (RefSeq) insulin-like growth factor 1 receptor isoform X1 [K05087; EC 2.7.10.1]
- Igf1 (102916315): insulin-like growth factor 1 [K05459]
- Hdac2 (102907958): (RefSeq) histone deacetylase 2 [K06067; EC 3.5.1.98]
- Hdac1 (102919653): (RefSeq) histone deacetylase 1 [K06067; EC 3.5.1.98]
- Irs2 (102925488): insulin receptor substrate 2 [K07187]
- Prkaa1 (102912964): (RefSeq) 5'-AMP-activated protein kinase catalytic subunit alpha-1 isoform X1 [K07198; EC 2.7.11.31]
- Prkaa2 (102917053): (RefSeq) 5'-AMP-activated protein kinase catalytic subunit alpha-2 isoform X1 [K07198; EC 2.7.11.31]
- Prkab1 (102912712): 5'-AMP-activated protein kinase, regulatory beta subunit [K07199]
- Prkab2 (102915066): 5'-AMP-activated protein kinase, regulatory beta subunit [K07199]
- Prkag3 (102908929): 5'-AMP-activated protein kinase, regulatory gamma subunit [K07200]
- Prkag1 (102914507): 5'-AMP-activated protein kinase, regulatory gamma subunit [K07200]
- Prkag2 (102920786): 5'-AMP-activated protein kinase, regulatory gamma subunit [K07200]
- Foxo1 (102923303): forkhead box protein O1 [K07201]
- Mtor (102909047): (RefSeq) serine\/threonine-protein kinase mTOR [K07203; EC 2.7.11.1]
- Rptor (102926849): regulatory associated protein of mTOR [K07204]
- Kras (102914260): GTPase KRas [K07827]
- Nras (102928135): GTPase NRas [K07828]
- Foxa2 (102913943): forkhead box protein A2, hepatocyte nuclear factor 3-beta [K08035]
- Adcy1 (102907490): adenylate cyclase 1 [K08041; EC 4.6.1.1]
- Adcy2 (102910192): adenylate cyclase 2 [K08042; EC 4.6.1.1]
- Adcy3 (102929035): adenylate cyclase 3 [K08043; EC 4.6.1.1]
- Adcy4 (102916432): adenylate cyclase 4 [K08044; EC 4.6.1.1]
- Adcy5 (102925762): adenylate cyclase 5 [K08045; EC 4.6.1.1]
- Adcy6 (102911359): adenylate cyclase 6 [K08046; EC 4.6.1.1]
- Adcy7 (102912717): adenylate cyclase 7 [K08047; EC 4.6.1.1]
- Adcy8 (102916089): adenylate cyclase 8 [K08048; EC 4.6.1.1]
- Adcy9 (102903436): adenylate cyclase 9 [K08049; EC 4.6.1.1]
- Atg5 (102905146): autophagy-related protein 5 [K08339]
- Foxo3 (102921257): forkhead box protein O3 [K09408]
- Cryab (102906459): crystallin, alpha B [K09542]
- Sirt1 (102911983): (RefSeq) NAD-dependent protein deacetylase sirtuin-1 [K11411; EC 2.3.1.286]
- Irs1 (102910396): insulin receptor substrate 1 [K16172]
- Akt1s1 (102907564): proline-rich AKT1 substrate 1 [K16184]
- 102925735: insulin receptor substrate 3 [K17445]
- Irs4 (102911330): insulin receptor substrate 4 [K17446]
- Eif4ebp2 (102920991): eukaryotic translation initiation factor 4E binding protein 2 [K18644]
